External stimuli response > salinity > SOS (Salt Overly Sensitive) signalling pathway > SOS3-SOS2 signalling > calcium-dependent regulatory protein (SCaBP8/CBL10)
Gossypium hirsutum, MapMan bin assignment (PLAZA 5.0)

Identifier: 26.6.1.1.3
Parent bin: External stimuli response > salinity > SOS (Salt Overly Sensitive) signalling pathway > SOS3-SOS2 signalling

Genes assigned to this bin (4):
Gohir.A05G042800 Gohir.A06G089100 Gohir.D05G044500 Gohir.D06G087800
